Organism: Mimulus guttatus
Source: PlantRegMap
Method: promoter scan with the factor's binding motif, no further support

Genes with the motif in their promoter (376):
Migut.A00067, Migut.A00191, Migut.A00218, Migut.A00381, Migut.A00384, Migut.A00637, Migut.A00751, Migut.A00862, Migut.A00916, Migut.A01003, Migut.A01032, Migut.A01036, Migut.A01070, Migut.A01095, Migut.A01112, Migut.A01147, Migut.A01179, Migut.A01200, Migut.B00088, Migut.B00201, Migut.B00335, Migut.B00395, Migut.B00439, Migut.B00488, Migut.B00563,
Migut.B00566, Migut.B00574, Migut.B00633, Migut.B00700, Migut.B00736, Migut.B01137, Migut.B01162, Migut.B01233, Migut.B01263, Migut.B01333, Migut.B01338, Migut.B01360, Migut.B01383, Migut.B01388, Migut.B01404, Migut.B01515, Migut.B01635, Migut.B01748, Migut.C00040, Migut.C00097, Migut.C00098, Migut.C00099, Migut.C00100, Migut.C00101, Migut.C00103,
Migut.C00104, Migut.C00105, Migut.C00106, Migut.C00107, Migut.C00108, Migut.C00109, Migut.C00110, Migut.C00111, Migut.C00112, Migut.C00113, Migut.C00115, Migut.C00116, Migut.C00117, Migut.C00118, Migut.C00119, Migut.C00120, Migut.C00121, Migut.C00122, Migut.C00123, Migut.C00124, Migut.C00125, Migut.C00126, Migut.C00127, Migut.C00128, Migut.C00129,
Migut.C00243, Migut.C00245, Migut.C00246, Migut.C00247, Migut.C00248, Migut.C00251, Migut.C00252, Migut.C00253, Migut.C00254, Migut.C00255, Migut.C00256, Migut.C00259, Migut.C00260, Migut.C00310, Migut.C00363, Migut.C00368, Migut.C00398, Migut.C00442, Migut.C00519, Migut.C00579, Migut.C00687, Migut.C00700, Migut.C00799, Migut.C00869, Migut.C00993,
Migut.C01178, Migut.C01219, Migut.C01252, Migut.D00055, Migut.D00129, Migut.D00136, Migut.D00150, Migut.D00223, Migut.D00226, Migut.D00376, Migut.D00385, Migut.D00426, Migut.D00502, Migut.D00503, Migut.D00542, Migut.D00568, Migut.D00652, Migut.D00692, Migut.D00729, Migut.D00943, Migut.D00970, Migut.D01011, Migut.D01091, Migut.D01097, Migut.D01192,
Migut.D01226, Migut.D01293, Migut.D01506, Migut.D01521, Migut.D01661, Migut.D01681, Migut.D01727, Migut.D01881, Migut.D01954, Migut.D02346, Migut.D02528, Migut.E00065, Migut.E00458, Migut.E00512, Migut.E00517, Migut.E00521, Migut.E00572, Migut.E00593, Migut.E00771, Migut.E00838, Migut.E00846, Migut.E00879, Migut.E00967, Migut.E00978, Migut.E01142,
Migut.E01156, Migut.E01201, Migut.E01227, Migut.E01264, Migut.E01482, Migut.E01483, Migut.E01496, Migut.E01514, Migut.E01574, Migut.E01588, Migut.E01776, Migut.E01778, Migut.F00150, Migut.F00187, Migut.F00192, Migut.F00216, Migut.F00262, Migut.F00382, Migut.F00482, Migut.F00525, Migut.F00531, Migut.F00548, Migut.F00549, Migut.F00568, Migut.F00607,
Migut.F00610, Migut.F00660, Migut.F00737, Migut.F00910, Migut.F00983, Migut.F01072, Migut.F01275, Migut.F01413, Migut.F01761, Migut.F01837, Migut.F01842, Migut.F01847, Migut.F01897, Migut.F01948, Migut.F02060, Migut.G00066, Migut.G00070, Migut.G00071, Migut.G00091, Migut.G00154, Migut.G00155, Migut.G00159, Migut.G00296, Migut.G00328, Migut.G00436,
Migut.G00514, Migut.G00728, Migut.G00767, Migut.G00816, Migut.G00903, Migut.G01119, Migut.G01326, Migut.H00009, Migut.H00116, Migut.H00195, Migut.H00288, Migut.H00452, Migut.H00505, Migut.H00579, Migut.H00591, Migut.H00630, Migut.H00724, Migut.H00985, Migut.H01078, Migut.H01235, Migut.H01245, Migut.H01306, Migut.H01343, Migut.H01355, Migut.H01365,
Migut.H01533, Migut.H01538, Migut.H01598, Migut.H01640, Migut.H01729, Migut.H01912, Migut.H01928, Migut.H01933, Migut.H02127, Migut.H02193, Migut.H02449, Migut.I00159, Migut.I00240, Migut.I00262, Migut.I00267, Migut.I00284, Migut.I00308, Migut.I00323, Migut.I00339, Migut.I00404, Migut.I00488, Migut.I00522, Migut.I00529, Migut.I00552, Migut.I00747,
Migut.I00798, Migut.I00830, Migut.I01036, Migut.I01112, Migut.I01127, Migut.I01137, Migut.J00025, Migut.J00120, Migut.J00154, Migut.J00303, Migut.J00466, Migut.J00510, Migut.J00948, Migut.J00949, Migut.J01037, Migut.J01136, Migut.J01172, Migut.J01290, Migut.J01306, Migut.J01499, Migut.J01503, Migut.J01526, Migut.J01618, Migut.J01743, Migut.J01813,
Migut.J01828, Migut.K00116, Migut.K00143, Migut.K00161, Migut.K00320, Migut.K00401, Migut.K00442, Migut.K00504, Migut.K00640, Migut.K00755, Migut.K00774, Migut.K00803, Migut.K00853, Migut.K00854, Migut.K01124, Migut.K01244, Migut.K01413, Migut.L00116, Migut.L00239, Migut.L00420, Migut.L00441, Migut.L00700, Migut.L00726, Migut.L00818, Migut.L00836,
Migut.L00884, Migut.L00896, Migut.L01073, Migut.L01120, Migut.L01371, Migut.L01557, Migut.L01727, Migut.L02005, Migut.M00028, Migut.M00091, Migut.M00299, Migut.M00340, Migut.M00411, Migut.M00676, Migut.M00880, Migut.M00968, Migut.M01009, Migut.M01017, Migut.M01150, Migut.M01228, Migut.M01315, Migut.M01325, Migut.M01354, Migut.M01423, Migut.M01564,
Migut.M01599, Migut.M01754, Migut.M01858, Migut.M01926, Migut.M01927, Migut.N00007, Migut.N00027, Migut.N00122, Migut.N00194, Migut.N00195, Migut.N00390, Migut.N00407, Migut.N00478, Migut.N00482, Migut.N00506, Migut.N00908, Migut.N01100, Migut.N01234, Migut.N01327, Migut.N01444, Migut.N01560, Migut.N01661, Migut.N01745, Migut.N01791, Migut.N02080,
Migut.N02249, Migut.N02273, Migut.N02284, Migut.N02588, Migut.N02590, Migut.N02593, Migut.N02679, Migut.N02708, Migut.N02839, Migut.N02906, Migut.N02917, Migut.N03139, Migut.N03229, Migut.N03287, Migut.O00002, Migut.O00141, Migut.O00188, Migut.O00192, Migut.O00258, Migut.O00295, Migut.O00485, Migut.O00605, Migut.O00625, Migut.O00633, Migut.O00734,
Migut.O00854

Regulon: Migut.N00586 targets
